Lysine biosynthesis in Hankyongella ginsenosidimutans W1-2-3

Genome GCF_005144965.1 (Alphaproteobacteria); 4 of 12 orthologous groups present.

- MetL1, Aspartate kinase (COG0527; EC 2.7.2.4): E6W36_RS12870 (WP_222872848.1, 410 aa)
- DapA, 4-hydroxy-tetrahydrodipicolinate synthase (COG0329; EC 4.3.3.7): E6W36_RS02690 (WP_222873666.1, 294 aa)
- AbgB, N-acetyldiaminopimelate deacetylase (COG1473; EC 3.5.1.47): E6W36_RS19375 (WP_246047719.1, 264 aa), E6W36_RS19380 (WP_246047721.1, 109 aa), E6W36_RS19385 (WP_246047724.1, 75 aa)
- DapF, Diaminopimelate epimerase (COG0253; EC 5.1.1.7): E6W36_RS06430 (WP_222874113.1, 277 aa)
Not found in this genome: Asd (COG0136), DapB (COG0289), DapD (COG2171), LysA (COG0019), ARO8 (COG1167), LysX (COG0189), Lys2b (COG3320), Saccharopine reductase (COG1748)
